DTDP-L-rhamnose biosynthesis in Stecheria intestinalis

Class: Carbohydrate biosynthesis. Proteins placed by automatic annotation (unreviewed entries).

Member: dTDP-4-dehydrorhamnose 3,5-epimerase (EC 5.1.3.13). Genes: rfbC (FYJ51_07320, A0A7X2TFG7)
  dTDP-4-dehydro-6-deoxy-alpha-D-glucose = dTDP-4-dehydro-beta-L-rhamnose [RHEA:16969]
Other members. Genes: rfbD (FYJ51_07330, A0A7X2TGP6)
